1-deoxy-D-xylulose 5-phosphate biosynthesis in Oceanispirochaeta crateris

Class: Metabolic intermediate biosynthesis. Proteins placed by automatic annotation (unreviewed entries).

Sub-pathway: 1-deoxy-D-xylulose 5-phosphate from D-glyceraldehyde 3-phosphate and pyruvate
Step 1 of 1: 1-deoxy-D-xylulose-5-phosphate synthase (EC 2.2.1.7). Genes: dxs (EXM22_08780, A0A5C1QIR7)
  D-glyceraldehyde 3-phosphate + pyruvate + H(+) = 1-deoxy-D-xylulose 5-phosphate + CO2 [RHEA:12605]
